A KEGG organism pathway
Organism: Arcobacter nitrofigilis (Prokaryotes > Bacteria > Campylobacterota > Arcobacter)
The steps and any description are KEGG's general ones. This genome's genes are matched to them by orthology.

Reactions
Succinate semialdehyde => Succinate. Succinate semialdehyde + NAD+ + H2O <=> Succinate + NADH + H+ (R00713, EC 1.2.1.16). Catalysed by succinate-semialdehyde dehydrogenase / glutarate-semialdehyde dehydrogenase: Arnit_1222.
Succinate semialdehyde => Succinate. Succinate semialdehyde + NADP+ + H2O <=> Succinate + NADPH + H+ (R00714, EC 1.2.1.16, 1.2.1.79). Catalysed by succinate-semialdehyde dehydrogenase / glutarate-semialdehyde dehydrogenase: Arnit_1222.
Succinate <=> Fumarate. Quinone + Succinate <=> Hydroquinone + Fumarate (R02164, EC 1.3.5.1). Catalysed by succinate dehydrogenase flavoprotein subunit: Arnit_0447, Arnit_2667; succinate dehydrogenase iron-sulfur subunit: Arnit_0446, Arnit_2668; succinate dehydrogenase subunit C: Arnit_0448, Arnit_2666.
Pyruvate => (S)-2-Acetolactate. (S)-2-Acetolactate + CO2 <=> 2 Pyruvate (R00226, EC 2.2.1.6). Catalysed by acetolactate synthase I/II/III large subunit: Arnit_1784, Arnit_3065; acetolactate synthase I/III small subunit: Arnit_1783.
Pyruvate => Acetyl-CoA. 2 Reduced ferredoxin + Acetyl-CoA + CO2 + 2 H+ <=> 2 Oxidized ferredoxin + Pyruvate + CoA (R01196, EC 1.2.7.1, 1.2.7.11). Catalysed by pyruvate ferredoxin oxidoreductase alpha subunit: Arnit_0285; pyruvate ferredoxin oxidoreductase beta subunit: Arnit_0284; pyruvate ferredoxin oxidoreductase delta subunit: Arnit_0286; 2-oxoglutarate/2-oxoacid ferredoxin oxidoreductase subunit alpha: Arnit_2140; 2-oxoglutarate/2-oxoacid ferredoxin oxidoreductase subunit beta: Arnit_2141.
Crotonoyl-CoA <=> (S)-3-Hydroxybutanoyl-CoA. (S)-3-Hydroxybutanoyl-CoA <=> Crotonoyl-CoA + H2O (R03026, EC 4.2.1.17). Catalysed by 3-hydroxyacyl-CoA dehydrogenase / enoyl-CoA hydratase / 3-hydroxybutyryl-CoA epimerase: Arnit_1347.
(S)-3-Hydroxybutanoyl-CoA <=> Acetoacetyl-CoA. (S)-3-Hydroxybutanoyl-CoA + NAD+ <=> Acetoacetyl-CoA + NADH + H+ (R01975, EC 1.1.1.35). Catalysed by 3-hydroxyacyl-CoA dehydrogenase / enoyl-CoA hydratase / 3-hydroxybutyryl-CoA epimerase: Arnit_1347.
(S)-3-Hydroxybutanoyl-CoA <=> (R)-3-Hydroxybutanoyl-CoA (R03276, EC 5.1.2.3). Catalysed by 3-hydroxyacyl-CoA dehydrogenase / enoyl-CoA hydratase / 3-hydroxybutyryl-CoA epimerase: Arnit_1347.
Crotonoyl-CoA => Butanoyl-CoA. Butanoyl-CoA + NADP+ <=> Crotonoyl-CoA + NADPH + H+ (R09738, EC 1.3.1.86). Catalysed by crotonyl-CoA reductase: Arnit_2215.
Glutaconyl-1-CoA => Crotonoyl-CoA. Glutaconyl-1-CoA <=> Crotonoyl-CoA + CO2 (R03028, EC 1.3.8.6, 7.2.4.5). Catalysed by carboxybiotin decarboxylase: Arnit_1712.

Name of this pathway: Butanoate metabolism - Arcobacter nitrofigilis
KEGG pathway ant00650
Class: Metabolism > Carbohydrate metabolism
